Regulon: Dusal.2891s00001 targets
Species: Dunaliella salina
Database: PlantRegMap
Method: promoter scan with the factor's binding motif, no further support

Genes with the motif in their promoter (341):
Dusal.0153s00014 Dusal.1022s00001 Dusal.0793s00003 Dusal.0576s00006 Dusal.0187s00010 Dusal.0279s00002 Dusal.0031s00024 Dusal.0336s00011 Dusal.0561s00010 Dusal.0384s00001 Dusal.0415s00004 Dusal.1863s00001 Dusal.0070s00001 Dusal.0025s00035 Dusal.0054s00017 Dusal.0036s00035 Dusal.0145s00026 Dusal.0364s00007 Dusal.0020s00027 Dusal.0190s00019 Dusal.0061s00011 Dusal.0722s00005 Dusal.0001s00037 Dusal.1412s00001 Dusal.0786s00002
Dusal.3059s00001 Dusal.0164s00009 Dusal.1095s00002 Dusal.1119s00005 Dusal.0018s00011 Dusal.0189s00009 Dusal.0454s00011 Dusal.0142s00015 Dusal.0912s00006 Dusal.0705s00002 Dusal.0031s00023 Dusal.0273s00008 Dusal.0270s00016 Dusal.0777s00006 Dusal.0242s00011 Dusal.0377s00002 Dusal.0060s00007 Dusal.0112s00018 Dusal.0025s00047 Dusal.0786s00001 Dusal.0207s00014 Dusal.0893s00004 Dusal.0561s00009 Dusal.0786s00004 Dusal.0191s00010
Dusal.1850s00001 Dusal.1126s00001 Dusal.0281s00012 Dusal.2007s00001 Dusal.1350s00003 Dusal.0005s00033 Dusal.0204s00003 Dusal.0714s00001 Dusal.0080s00018 Dusal.0983s00002 Dusal.0445s00011 Dusal.0021s00030 Dusal.0066s00039 Dusal.1077s00001 Dusal.0753s00010 Dusal.0478s00004 Dusal.0454s00002 Dusal.0411s00003 Dusal.0102s00002 Dusal.0006s00021 Dusal.0175s00012 Dusal.1513s00002 Dusal.0499s00006 Dusal.0021s00031 Dusal.0709s00001
Dusal.0189s00017 Dusal.0137s00010 Dusal.0117s00012 Dusal.0231s00009 Dusal.0023s00026 Dusal.0457s00008 Dusal.0504s00005 Dusal.4935s00001 Dusal.0379s00003 Dusal.2642s00002 Dusal.1037s00004 Dusal.0751s00007 Dusal.0082s00021 Dusal.1024s00002 Dusal.0513s00008 Dusal.0261s00001 Dusal.0003s00053 Dusal.0382s00011 Dusal.0445s00002 Dusal.0083s00006 Dusal.0270s00009 Dusal.0500s00007 Dusal.0223s00008 Dusal.1177s00001 Dusal.2342s00001
Dusal.2717s00001 Dusal.0009s00007 Dusal.0440s00004 Dusal.0050s00002 Dusal.0114s00016 Dusal.0625s00001 Dusal.0015s00014 Dusal.0361s00010 Dusal.0036s00001 Dusal.0445s00010 Dusal.0025s00037 Dusal.0556s00015 Dusal.0416s00011 Dusal.0758s00006 Dusal.0279s00008 Dusal.0915s00001 Dusal.0862s00005 Dusal.2061s00001 Dusal.1867s00001 Dusal.0263s00019 Dusal.0875s00005 Dusal.0023s00042 Dusal.1152s00003 Dusal.0065s00039 Dusal.0484s00004
Dusal.0433s00001 Dusal.0005s00010 Dusal.0517s00014 Dusal.0174s00021 Dusal.0143s00024 Dusal.0012s00019 Dusal.0037s00025 Dusal.0179s00016 Dusal.0482s00006 Dusal.0027s00022 Dusal.0191s00003 Dusal.0027s00027 Dusal.0014s00043 Dusal.1577s00001 Dusal.0013s00017 Dusal.0006s00006 Dusal.0427s00013 Dusal.0527s00007 Dusal.0700s00002 Dusal.0117s00019 Dusal.0047s00024 Dusal.0023s00021 Dusal.0062s00028 Dusal.0224s00005 Dusal.0241s00006
Dusal.0010s00032 Dusal.0427s00011 Dusal.0348s00008 Dusal.0288s00012 Dusal.0869s00003 Dusal.0479s00001 Dusal.0216s00017 Dusal.0079s00002 Dusal.0346s00015 Dusal.0498s00010 Dusal.0926s00005 Dusal.0216s00007 Dusal.0023s00037 Dusal.0530s00012 Dusal.0753s00007 Dusal.3152s00001 Dusal.0790s00005 Dusal.0004s00063 Dusal.0734s00005 Dusal.0423s00004 Dusal.1029s00004 Dusal.2845s00001 Dusal.0094s00004 Dusal.0017s00032 Dusal.0289s00015
Dusal.0346s00013 Dusal.0608s00005 Dusal.0056s00021 Dusal.0431s00011 Dusal.1123s00002 Dusal.0368s00011 Dusal.0168s00021 Dusal.0305s00003 Dusal.0467s00021 Dusal.1234s00007 Dusal.0612s00005 Dusal.2216s00001 Dusal.0120s00016 Dusal.0977s00003 Dusal.0160s00009 Dusal.3967s00001 Dusal.0373s00002 Dusal.0734s00003 Dusal.0317s00014 Dusal.0015s00004 Dusal.0371s00010 Dusal.0250s00009 Dusal.0014s00049 Dusal.0317s00003 Dusal.0006s00030
Dusal.0714s00007 Dusal.2518s00001 Dusal.0160s00018 Dusal.0095s00008 Dusal.0550s00001 Dusal.0893s00001 Dusal.0923s00001 Dusal.0311s00011 Dusal.0111s00014 Dusal.0306s00016 Dusal.0001s00018 Dusal.0280s00009 Dusal.0057s00024 Dusal.0309s00014 Dusal.0047s00019 Dusal.0517s00011 Dusal.0137s00018 Dusal.0045s00037 Dusal.0633s00010 Dusal.0531s00005 Dusal.0715s00003 Dusal.0568s00005 Dusal.0213s00006 Dusal.1034s00004 Dusal.0094s00030
Dusal.0094s00019 Dusal.0012s00021 Dusal.2290s00001 Dusal.0129s00019 Dusal.0234s00009 Dusal.0023s00016 Dusal.0067s00026 Dusal.1598s00001 Dusal.0527s00003 Dusal.0006s00053 Dusal.0098s00023 Dusal.0369s00006 Dusal.0554s00009 Dusal.2496s00001 Dusal.0701s00004 Dusal.0349s00011 Dusal.0881s00007 Dusal.0038s00032 Dusal.0677s00002 Dusal.0860s00004 Dusal.1921s00001 Dusal.0076s00017 Dusal.0030s00005 Dusal.0900s00003 Dusal.0963s00001
Dusal.0316s00006 Dusal.1192s00002 Dusal.0433s00002 Dusal.0371s00018 Dusal.0064s00020 Dusal.0002s00028 Dusal.0798s00001 Dusal.0171s00017 Dusal.0762s00004 Dusal.0671s00010 Dusal.0561s00008 Dusal.0173s00002 Dusal.0587s00006 Dusal.0274s00006 Dusal.0585s00006 Dusal.0517s00010 Dusal.0687s00011 Dusal.0513s00009 Dusal.0084s00016 Dusal.0030s00001 Dusal.0021s00029 Dusal.0476s00009 Dusal.0101s00007 Dusal.0606s00010 Dusal.0620s00006
Dusal.0083s00003 Dusal.0101s00014 Dusal.0285s00002 Dusal.0196s00014 Dusal.0109s00028 Dusal.1168s00003 Dusal.2745s00001 Dusal.3004s00001 Dusal.0108s00034 Dusal.0209s00001 Dusal.0001s00008 Dusal.0247s00011 Dusal.0354s00005 Dusal.1031s00002 Dusal.0086s00022 Dusal.0269s00014 Dusal.0237s00002 Dusal.0277s00013 Dusal.0321s00001 Dusal.0239s00006 Dusal.0246s00017 Dusal.3445s00001 Dusal.0267s00016 Dusal.0162s00019 Dusal.0303s00022
Dusal.0129s00025 Dusal.0009s00037 Dusal.0017s00029 Dusal.0665s00002 Dusal.0231s00010 Dusal.0643s00004 Dusal.0026s00028 Dusal.0513s00011 Dusal.0446s00011 Dusal.0109s00018 Dusal.0115s00002 Dusal.0962s00004 Dusal.0937s00002 Dusal.0709s00003 Dusal.0116s00025 Dusal.0165s00005 Dusal.1241s00002 Dusal.2634s00002 Dusal.1415s00002 Dusal.0972s00005 Dusal.0714s00002 Dusal.0027s00008 Dusal.0078s00011 Dusal.2624s00001 Dusal.0093s00022
Dusal.0100s00021 Dusal.0376s00002 Dusal.0753s00003 Dusal.0131s00002 Dusal.0115s00020 Dusal.0347s00005 Dusal.0418s00009 Dusal.0829s00004 Dusal.0859s00002 Dusal.0391s00002 Dusal.0386s00018 Dusal.0174s00007 Dusal.0047s00023 Dusal.0042s00024 Dusal.0002s00054 Dusal.0389s00009
